EMBL GEMs Roseovarius azorensis DSM 100674: Histidine metabolism
Organism: Roseovarius azorensis DSM 100674
16 reactions and 22 genes.
The model file names no subsystems; reactions are grouped by the subsystem or pathway that their identifiers have in BiGG, VMH, KEGG or MetaCyc, so a group may be only a fragment of its pathway.

- Allantoate + H2O ⇌ (-)-Ureidoglycolate + Urea in the cytosol. Allantoate amidinohydrolase  reversible (EC 3.5.3.4), encoded by WP_093036250.1.
- ATP + Alpha-D-Ribose 5-phosphate ⇌ AMP + H+ + 5-Phospho-alpha-D-ribose 1-diphosphate in the cytosol. Phosphoribosylpyrophosphate synthetase (EC 2.7.6.1), encoded by WP_093037263.1 or WP_093038474.1.
- ATP + 5-Phospho-alpha-D-ribose 1-diphosphate → Diphosphate + 1-(5-Phosphoribosyl)-ATP in the cytosol. ATP phosphoribosyltransferase (EC 2.4.2.17), encoded by WP_093038638.1.
- H2O + 1-(5-Phosphoribosyl)-ATP → H+ + Diphosphate + 1-(5-Phosphoribosyl)-AMP in the cytosol. Phosphoribosyl-ATP pyrophosphatase (EC 3.6.1.31), encoded by WP_093031040.1 or WP_093038766.1.
- H2O + 1-(5-Phosphoribosyl)-AMP → 1-(5-Phosphoribosyl)-5-[(5-phosphoribosylamino)methylideneamino]imidazole-4-carboxamide in the cytosol. Phosphoribosyl-AMP cyclohydrolase (EC 3.5.4.19), encoded by WP_093031040.1 or WP_093038766.1.
- 1-(5-Phosphoribosyl)-5-[(5-phosphoribosylamino)methylideneamino]imidazole-4-carboxamide ⇌ 5-[(5-phospho-1-deoxyribulos-1-ylamino)methylideneamino]-1-(5-phosphoribosyl)imidazole-4-carboxamide in the cytosol. 1-(5-phosphoribosyl)-5-[(5-phosphoribosylamino)methylideneamino)imidazole-4-carboxamide isomerase (EC 5.3.1.16), encoded by WP_093031003.1 or WP_093031953.1.
- L-Glutamine + 5-[(5-phospho-1-deoxyribulos-1-ylamino)methylideneamino]-1-(5-phosphoribosyl)imidazole-4-carboxamide → 5-Amino-1-(5-Phospho-D-ribosyl)imidazole-4-carboxamide + D-erythro-1-(Imidazol-4-yl)glycerol 3-phosphate + L-Glutamate + H+ in the cytosol. Imidazole-glycerol-3-phosphate synthase (EC 4.1.3.-), encoded by WP_093031043.1 or (WP_093031043.1 and WP_093031054.1).
- D-erythro-1-(Imidazol-4-yl)glycerol 3-phosphate → H2O + 3-(Imidazol-4-yl)-2-oxopropyl phosphate in the cytosol. Imidazoleglycerol-phosphate dehydratase (EC 4.2.1.19), encoded by WP_093031057.1.
- L-Glutamate + 3-(Imidazol-4-yl)-2-oxopropyl phosphate → 2-Oxoglutarate + L-Histidinol phosphate in the cytosol. Histidinol-phosphate transaminase (EC 2.6.1.9), encoded by WP_093034225.1.
- H2O + L-Histidinol phosphate → L-Histidinol + Phosphate in the cytosol. Histidinol-phosphatase (EC 3.1.3.15), encoded by WP_093039301.1.
- H2O + L-Histidinol + 2 NAD+ → 3 H+ + L-Histidine + 2 NADH in the cytosol. Histidinol dehydrogenase (EC 1.1.1.23), encoded by WP_093038433.1 or WP_093039085.1 or WP_093039274.1.
- L-Histidine → Ammonium + Urocanate in the cytosol. Histidase r (EC 4.3.1.3), encoded by WP_093032248.1.
- H2O + Urocanate → 4-Imidazolone-5-propanoate in the cytosol. Urocanase (EC 4.2.1.49), encoded by WP_093032242.1.
- H2O + 4-Imidazolone-5-propanoate → H+ + N-Formimidoyl-L-glutamate in the cytosol. Imidazolonepropionase (EC 3.5.2.7), encoded by WP_093032251.1 or WP_093039398.1.
- 2 H+ + H2O + N-Formimidoyl-L-glutamate → Ammonia + N-Formyl-L-glutamate in the cytosol. FORGLUIH (EC 3.5.3.13), encoded by WP_093032254.1.
- H2O + N-Formyl-L-glutamate → Formate + L-Glutamate + 2 H+ in the cytosol. N-Formyl-L-glutamate amidohydrolase (EC 3.5.1.68), encoded by WP_093032245.1.

Genes: WP_093036250.1, WP_093038638.1, WP_093032254.1, WP_093032248.1, WP_093038433.1, WP_093039085.1, WP_093039274.1, WP_093039301.1, WP_093034225.1, WP_093031043.1, WP_093031054.1, WP_093031057.1, WP_093032251.1, WP_093039398.1, WP_093032245.1, WP_093031040.1, WP_093038766.1, WP_093031003.1, WP_093031953.1, WP_093037263.1, WP_093038474.1, WP_093032242.1